# Phosphonate and phosphinate metabolism - Yarrowia lipolytica
KEGG pathway yli00440
Organism: Yarrowia lipolytica (Eukaryotes > Fungi > Ascomycetes > Dipodascomycetes)
Derived from the reference map by orthology, which does not show that the pathway is active here.
Class: Metabolism > Metabolism of other amino acids

Reactions
  2-Aminoethylphosphonate => CMP-2-aminoethylphosphonate. CTP + 2-Aminoethylphosphonate <=> Diphosphate + CMP-2-aminoethylphosphonate (R04247, EC 2.7.7.14). Catalysed by ethanolamine-phosphate cytidylyltransferase: YALI0C06303g.
  CMP-2-aminoethylphosphonate => Diacylglyceryl-2-aminoethylphosphonate. CMP-2-aminoethylphosphonate + 1,2-Diacyl-sn-glycerol <=> CMP + Diacylglyceryl-2-aminoethylphosphonate (R04920, EC 2.7.8.1). Catalysed by ethanolaminephosphotransferase: YALI0E26565g.
  N-Trimethyl-2-aminoethylphosphonate => CMP-N-trimethyl-2-aminoethylphosphonate. CTP + N-Trimethyl-2-aminoethylphosphonate <=> Diphosphate + CMP-N-trimethyl-2-aminoethylphosphonate (R02590, EC 2.7.7.15). Catalysed by choline-phosphate cytidylyltransferase: YALI0D18271g.
  CMP-N-trimethyl-2-aminoethylphosphonate => Diacylglyceryl-N-trimethyl-2-aminoethylphosphonate. CMP-N-trimethyl-2-aminoethylphosphonate + 1,2-Diacyl-sn-glycerol <=> CMP + Diacylglyceryl-N-trimethyl-2-aminoethylphosphonate (R04922, EC 2.7.8.2). Catalysed by diacylglycerol cholinephosphotransferase: YALI0C10989g.
